EMBL GEMs Staphylococcus lutrae ATCC 700373: Alanine and Aspartate Metabolism
Organism: Staphylococcus lutrae ATCC 700373
5 reactions and 6 genes.
The model file names no subsystems; reactions are grouped by the subsystem or pathway that their identifiers have in BiGG, VMH, KEGG or MetaCyc, so a group may be only a fragment of its pathway.

1. Alanine racemase (ALAR), EC 5.1.1.1
   L-Alanine ⇌ D-Alanine  (cytosol)
   Genes: WP_085236715.1 or WP_085238272.1

2. L-asparaginase (ASNN), EC 3.5.1.38
   L-Asparagine + H2O → L-Aspartate + Ammonium  (cytosol)
   Genes: WP_085238331.1

3. Asparagine synthase (glutamine-hydrolysing) (ASNS1), EC 6.3.5.4
   L-Aspartate + ATP + L-Glutamine + H2O → AMP + L-Asparagine + L-Glutamate + H+ + Diphosphate  (cytosol)
   Genes: WP_085238462.1

4. Aspartate transaminase (ASPTA), EC 2.6.1.1
   2-Oxoglutarate + L-Aspartate ⇌ L-Glutamate + Oxaloacetate  (cytosol)
   Genes: WP_085236629.1

5. L-aspartate oxidase (ASPO1), EC 1.4.3.2
   L-Aspartate + H2O + O2 → Hydrogen peroxide + Ammonium + Oxaloacetate  (cytosol)
   Genes: WP_085237331.1

Genes: WP_085236715.1, WP_085238272.1, WP_085238331.1, WP_085238462.1, WP_085237331.1, WP_085236629.1